Propanoate metabolism in Methanothermobacter marburgensis str. Marburg
Subsystem of KBase model GCF_000145295.1, a genome-scale metabolic model of Methanothermobacter marburgensis str. Marburg. It holds 3 reactions and 1 gene.
The model file names no subsystems; reactions are grouped by the subsystem or pathway that their identifiers have in BiGG, VMH, KEGG or MetaCyc, so a group may be only a fragment of its pathway.

- PPi + Propionyladenylate => ATP + Propionate in the cytosol. ATP:propanoate adenylyltransferase (EC 6.2.1.1, 6.2.1.17), encoded by acs.
- ATP + CoA + Propionate <=> ADP + Phosphate + Propionyl-CoA in the cytosol. Propanoate:CoA ligase (ADP-forming) (EC 6.2.1.13), encoded by acs.
- CoA + Propionyladenylate => AMP + H+ + Propionyl-CoA in the cytosol. Propionyladenylate:CoA propionyltransferase (EC 6.2.1.1, 6.2.1.17), encoded by acs.